Organism: Parasphaerochaeta coccoides DSM 17374, genome GCF_000208385.1 (Spirochaetota); 4 of 12 orthologous groups of one pathway present.

- MenH, 2-succinyl-6-hydroxy-2,4-cyclohexadiene-1-carboxylate synthase (COG0596; EC 4.2.99.20): SPICO_RS03855 (WP_013739372.1, 270 aa)
  5-enolpyruvoyl-6-hydroxy-2-succinyl-cyclohex-3-ene-1-carboxylate = (1R,6R)-6-hydroxy-2-succinyl-cyclohexa-2,4-diene-1-carboxylate + pyruvate
- FadM, 1,4-dihydroxy-2-naphthoyl-CoA hydrolase (COG0824; EC 3.1.2.28): SPICO_RS03985 (WP_013739397.1, 143 aa)
  1,4-dihydroxy-2-naphthoyl-CoA + H2O = 1,4-dihydroxy-2-naphthoate + CoA + H(+)
- Add, 6-amino-6-deoxyfutalosine deaminase (COG1816; EC 3.5.4.40): SPICO_RS00580 (WP_245523208.1, 365 aa)
  6-amino-6-deoxyfutalosine + H2O + H(+) = futalosine + NH4(+)
- MtnN, Futalosine hydrolase (COG0775; EC 3.2.2.26): SPICO_RS07205 (WP_013740010.1, 226 aa)
  futalosine + H2O = dehypoxanthine futalosine + hypoxanthine
Not found in this genome: MenF (COG1169), MenD (COG1165), MenC (COG1441), MenE/FadK (COG0318), MenB (COG0447), MenA (COG1575), MqnA (COG1427), MqnD (COG2107)

Pathway or system: Menaquinone biosynthesis.
